One subsystem of Aeromonas_bestiarum_S12_bc12__testmultiplegenomes_RAST_fbamodel_SEED_model (TheMEMOLab/SalmonMicrobialGenomeAtlas_SMGA), a genome-scale metabolic model of Aeromonas bestiarum: 6 reactions and 12 genes.
The model file names no subsystems; reactions are grouped by the subsystem or pathway that their identifiers have in BiGG, VMH, KEGG or MetaCyc, so a group may be only a fragment of its pathway.

- ATP + Glycine + gamma-Glutamylcysteine → ADP + Phosphate + GSH + H+ in the cytosol_0. gamma-L-Glutamyl-L-cysteine:glycine ligase (ADP-forming) (EC 6.3.2.3), encoded by Aeromonas_bestiarum_S12_bc12__testmultiplegenomes.RAST.CDS.1127.
- H2O2 + 2 GSH → 2 H2O + Oxidized glutathione in the cytosol_0. Glutathione:hydrogen-peroxide oxidoreductase (EC 1.11.1.9), encoded by Aeromonas_bestiarum_S12_bc12__testmultiplegenomes.RAST.CDS.3828 or Aeromonas_bestiarum_S12_bc12__testmultiplegenomes.RAST.CDS.1998.
- H2O + GSH ⇌ L-Glutamate + Cys-Gly in the cytosol_0. glutathione gamma glutamylaminopeptidase (EC 2.3.2.2, 3.4.19.13), encoded by Aeromonas_bestiarum_S12_bc12__testmultiplegenomes.RAST.CDS.1209.
- ATP + L-Glutamate + L-Cysteine → ADP + Phosphate + H+ + gamma-Glutamylcysteine in the cytosol_0. L-Glutamate:L-cysteine gamma-ligase (ADP-forming) (EC 6.3.2.2), encoded by Aeromonas_bestiarum_S12_bc12__testmultiplegenomes.RAST.CDS.3746.
- H2O + Cys-Gly ⇌ Glycine + L-Cysteine in the cytosol_0. L cysteinylglycine dipeptidase (EC 3.4.11.1, 3.4.11.2, 3.4.11.23), encoded by Aeromonas_bestiarum_S12_bc12__testmultiplegenomes.RAST.CDS.3240 or Aeromonas_bestiarum_S12_bc12__testmultiplegenomes.RAST.CDS.2643 or Aeromonas_bestiarum_S12_bc12__testmultiplegenomes.RAST.CDS.2107 or Aeromonas_bestiarum_S12_bc12__testmultiplegenomes.RAST.CDS.543 or Aeromonas_bestiarum_S12_bc12__testmultiplegenomes.RAST.CDS.2643 or (Aeromonas_bestiarum_S12_bc12__testmultiplegenomes.RAST.CDS.2555 or Aeromonas_bestiarum_S12_bc12__testmultiplegenomes.RAST.CDS.2556).
- NADP + 2 GSH → NADPH + H+ + Oxidized glutathione in the cytosol_0. glutathione:NADP+ oxidoreductase (EC 1.6.4.2, 1.8.1.7), encoded by Aeromonas_bestiarum_S12_bc12__testmultiplegenomes.RAST.CDS.4401.

Subsystem: Glutathione metabolism